A KEGG organism pathway
Organism: Equus przewalskii (Przewalski's horse) (Eukaryotes > Animals > Mammals > Perissodactyla)
Genes are placed on KEGG's reference pathway by orthology. The organism may not use every step.

[Genes]
- RBX1 (103556120): ring-box 1 [K03868; EC 2.3.2.32]
- CUL4A (103549668): cullin 4A [K10609]
- 103561722: cullin-4B-like [K10609]
- CUL4B (103564256): cullin 4B [K10609]
- DDB1 (103563968): damage specific DNA binding protein 1 [K10610]
- DDB2 (103566732): damage specific DNA binding protein 2 [K10140]
- XPC (103559398): XPC complex subunit, DNA damage recognition and repair factor [K10838]
- RAD23B (103552978): RAD23 homolog B, nucleotide excision repair protein [K10839]
- RAD23A (103542642): RAD23 homolog A, nucleotide excision repair protein [K10839]
- CETN2 (103545272): centrin-2 [K10840]
- ERCC8 (103567546): ERCC excision repair 8, CSA ubiquitin ligase complex subunit [K10570]
- ERCC6 (103552163): ERCC excision repair 6, chromatin remodeling factor [K10841]
- CDK7 (103542099): cyclin dependent kinase 7 [K02202; EC 2.7.11.22, 2.7.11.23]
- MNAT1 (103563705): MNAT1, CDK activating kinase assembly factor [K10842]
- CCNH (103546103): cyclin H [K06634]
- ERCC3 (103562195): ERCC excision repair 3, TFIIH core complex helicase subunit [K10843; EC 5.6.2.4]
- ERCC2 (103567010): ERCC excision repair 2, TFIIH core complex helicase subunit [K10844; EC 5.6.2.3]
- GTF2H5 (103566832): general transcription factor IIH subunit 5 [K10845]
- GTF2H1 (103565602): general transcription factor IIH subunit 1 [K03141]
- 103564226: general transcription factor IIH subunit 2 [K03142]
- GTF2H3 (103549898): general transcription factor IIH subunit 3 [K03143]
- GTF2H4 (103565580): general transcription factor IIH subunit 4 [K03144]
- 103563485: DNA repair protein complementing XP-G cells-like [K10846]
- XPA (103550224): XPA, DNA damage recognition and repair factor [K10847]
- RPA1 (103554997): replication protein A1 [K07466]
- RPA2 (103562634): replication protein A2 [K10739]
- RPA3 (103564907): replication protein A3 [K10740]
- RPA4 (103560829): replication protein A4 [K10741]
- ERCC4 (103541164): ERCC excision repair 4, endonuclease catalytic subunit [K10848; EC 3.1.-.-]
- ERCC1 (103567007): ERCC excision repair 1, endonuclease non-catalytic subunit [K10849]
- POLD1 (103542161): DNA polymerase delta 1, catalytic subunit [K02327; EC 2.7.7.7]
- POLD2 (103545041): DNA polymerase delta 2, accessory subunit [K02328]
- POLD3 (103554855): DNA polymerase delta 3, accessory subunit [K03504]
- POLD4 (103559892): DNA polymerase delta 4, accessory subunit [K03505]
- POLE (103561638): DNA polymerase epsilon, catalytic subunit [K02324; EC 2.7.7.7]
- POLE2 (103556129): DNA polymerase epsilon 2, accessory subunit [K02325; EC 2.7.7.7]
- POLE3 (103554126): DNA polymerase epsilon 3, accessory subunit [K02326; EC 2.7.7.7]
- PCNA (103550745): proliferating cell nuclear antigen [K04802]
- RFC1 (103551270): replication factor [K10754]

Name of this pathway: Nucleotide excision repair - Equus przewalskii (Przewalski's horse)
KEGG pathway epz03420
Class: Genetic Information Processing > Replication and repair
